Organism: Brassica rapa
Source: MapMan bin assignment (PLAZA 5.0)

Genes assigned to this bin (1):
- BraA01t00781Z

MapMan bin: RNA biosynthesis > RNA polymerase II-dependent transcription > transcription elongation > PAF1C transcription initiation and elongation complex > component VIP3/SKI8
Identifier: 15.3.5.1.6
Parent bin: RNA biosynthesis > RNA polymerase II-dependent transcription > transcription elongation > PAF1C transcription initiation and elongation complex
